Organism: Neomoorella humiferrea. Proteins placed by automatic annotation (unreviewed entries).

Sub-pathway: L-homocysteine from S-adenosyl-L-homocysteine
Step 1 of 1: adenosylhomocysteinase (EC 3.13.2.1). Genes: ahcY (MOHU_00490, A0A2T0AYW8)
  S-adenosyl-L-homocysteine + H2O = L-homocysteine + adenosine [RHEA:21708]

Pathway: L-homocysteine biosynthesis (amino-acid biosynthesis) in Neomoorella humiferrea.
